Pathway: ECM-receptor interaction - Phyllostomus hastatus (greater spear-nosed bat)
KEGG pathway phas04512
Organism: Phyllostomus hastatus (greater spear-nosed bat) (Eukaryotes > Animals > Mammals > Chiroptera)
Derived from the reference map by orthology, which does not show that the pathway is active here.
Class: Environmental Information Processing > Signaling molecules and interaction

The extracellular matrix (ECM) consists of a complex mixture of structural and functional macromolecules and serves an important role in tissue and organ morphogenesis and in the maintenance of cell and tissue structure and function. Specific interactions between cells and the ECM are mediated by transmembrane molecules, mainly integrins and perhaps also proteoglycans, CD36, or other cell-surface-associated components. These interactions lead to a direct or indirect control of cellular activities such as adhesion, migration, differentiation, proliferation, and apoptosis. In addition, integrins function as mechanoreceptors and provide a force-transmitting physical link between the ECM and the cytoskeleton. Integrins are a family of glycosylated, heterodimeric transmembrane adhesion receptors that consist of noncovalently bound alpha- and beta-subunits.

Interactions and regulation (reference wiring, genes placed by orthology):
- Key: -> activation, -| inhibition, => induced expression, =| repressed expression, --- binding, -+- dissociation, ..> indirect effect, -/- lost interaction, ... state change.
- COL1A2 group (COL1A2, COL1A1, COL2A1, COL4A5, COL4A2, COL4A1, COL6A3, COL6A2, COL6A1, COL6A5, COL6A6, COL9A3, COL9A1, COL9A2, 123828626 [COL4A], 123828663 [COL4A], 123830851 [COL6A]) -> the complex of ITGB1 + ITGA1
- LAMC1 group (LAMC1, LAMB1, LAMA2, LAMA1, LAMA5, LAMA3, LAMA4, LAMB3, LAMB4, LAMC2, LAMC3, 123830578 [LAMB2], 123830721 [LAMB2]) -> the complex of ITGB1 + ITGA1
- COL1A2 group -> the complex of ITGA2 + ITGB1
- LAMC1 group -> the complex of ITGA2 + ITGB1
- FN1 -> the complex of ITGA8 + ITGB1
- VTN -> the complex of ITGA8 + ITGB1
- TNXB group (TNXB, TNR, TNN, TNC) -> the complex of ITGA8 + ITGB1
- the complex of NPNT + FREM2/FREM1 + FRAS1 -> the complex of ITGA8 + ITGB1
- VTN -> the complex of ITGAV + ITGB3
- FN1 -> the complex of ITGAV + ITGB3
- VWF -> the complex of ITGAV + ITGB3
- SPP1 -> the complex of ITGAV + ITGB3
- IBSP -> the complex of ITGAV + ITGB3
- DMP1 -> the complex of ITGAV + ITGB3
- MEPE -> the complex of ITGAV + ITGB3
- COL1A2 group -> CD44
- CD44 is linked to Hyaluronic acid via Hyaluronic acid
- FN1 -> CD44
- LAMC1 group -> CD44
- COL1A2 group -> SDC1/SDC4
- FN1 -> SDC1/SDC4
- CHAD -> the complex of ITGA2 + ITGB1
- LAMC1 group -> the complex of ITGA3 + ITGB1
- RELN -> the complex of ITGA3 + ITGB1
- THBS1 group (THBS1, THBS3, THBS2, THBS4, COMP) -> the complex of ITGA3 + ITGB1
- COL1A2 group -> the complex of ITGA3 + ITGB1
- TNXB group -> the complex of ITGA9 + ITGB1
- SPP1 -> the complex of ITGA9 + ITGB1
- COL1A2 group -> the complex of ITGA9 + ITGB1
- LAMC1 group -> the complex of ITGA9 + ITGB1
- TNXB group -> the complex of ITGAV + ITGB3
- THBS1 group -> the complex of ITGAV + ITGB3
- VTN -> the complex of ITGA2B + ITGB3
- FN1 -> the complex of ITGA2B + ITGB3
- VWF -> the complex of ITGA2B + ITGB3
- THBS1 group -> the complex of ITGA2B + ITGB3
- THBS1 group -> SDC1/SDC4
- TNXB group -> SDC1/SDC4
- LAMC1 group -> SV2A/SV2B/SV2C
- FN1 -> the complex of ITGA3 + ITGB1
- FN1 -> the complex of ITGA4 + ITGB1
- SPP1 -> the complex of ITGA4 + ITGB1
- COL1A2 group -> the complex of ITGA10 + ITGB1
- COL1A2 group -> the complex of ITGA11 + ITGB1
- FN1 -> the complex of ITGAV + ITGB1
- VTN -> the complex of ITGAV + ITGB5
- IBSP -> the complex of ITGAV + ITGB5
- SPP1 -> the complex of ITGAV + ITGB5
- FN1 -> the complex of ITGB6 + ITGAV
- THBS1 group -> CD36
- VWF -> the complex of GP9 + GP1BB + GP1BA + GP5
- COL1A2 group -> GP6
- FN1 -> the complex of ITGA5 + ITGB1
- LAMC1 group -> the complex of ITGA6 + ITGB1
- SPP1 -> the complex of ITGAV + ITGB1
- VTN -> the complex of ITGAV + ITGB1
- DSPP -> the complex of ITGAV + ITGB1
- TNXB group -> the complex of ITGB6 + ITGAV
- COL1A2 group -> the complex of ITGB8 + ITGAV
- FN1 -> the complex of ITGB8 + ITGAV
- LAMC1 group -> the complex of ITGB8 + ITGAV
- DSPP -> the complex of ITGB6 + ITGAV
- LAMC1 group -> DAG1
- AGRN -> DAG1
- HSPG2 -> DAG1
- THBS1 group -> CD47
- LAMC1 group -> the complex of ITGA7 + ITGB1
- FN1 -> the complex of ITGA4 + ITGB7
- VTN -> the complex of ITGB8 + ITGAV
- LAMC1 group -> the complex of ITGB4 + ITGA6
- HMMR is linked to Hyaluronic acid via Hyaluronic acid

Genes:
- VWF (123810560): von Willebrand factor [K03900]
- THBS3 (123804394): thrombospondin-3 isoform X1 [K04659]
- THBS2 (123822087): thrombospondin-2 [K04659]
- THBS4 (123824624): thrombospondin-4 [K04659]
- COMP (123828346): cartilage oligomeric matrix protein [K04659]
- LAMC1 (123818340): laminin subunit gamma-1 [K05635]
- LAMB1 (123811425): laminin subunit beta-1 [K05636]
- LAMA2 (123821337): laminin subunit alpha-2 isoform X1 [K05637]
- LAMA1 (123826329): laminin subunit alpha-1 [K05637]
- FN1 (123829917): fibronectin isoform X1 [K05717]
- ITGB1 (123806803): integrin beta-1 isoform X1 [K05719]
- COL1A2 (123811431): collagen alpha-2(I) chain [K06236]
- COL1A1 (123817007): collagen alpha-1(I) chain isoform X1 [K06236]
- COL4A5 (123805086): collagen alpha-5(IV) chain [K06237]
- COL4A2 (123807417): collagen alpha-2(IV) chain [K06237]
- COL4A1 (123807418): collagen alpha-1(IV) chain [K06237]
- 123828626: collagen type IV alpha [K06237]
- 123828663: collagen type IV alpha [K06237]
- COL6A3 (123823182): collagen alpha-3(VI) chain isoform X1 [K06238]
- COL6A2 (123827979): collagen alpha-2(VI) chain isoform X1 [K06238]
- COL6A1 (123828101): collagen alpha-1(VI) chain [K06238]
- COL6A5 (123830557): collagen alpha-5(VI) chain isoform X1 [K06238]
- COL6A6 (123830774): collagen alpha-6(VI) chain [K06238]
- 123830851: collagen type VI alpha [K06238]
- LAMA5 (123814754): laminin subunit alpha-5 [K06240]
- LAMA3 (123826058): laminin subunit alpha-3 isoform X1 [K06240]
- LAMA4 (123821757): laminin subunit alpha-4 isoform X1 [K06241]
- 123830578: laminin, beta 2 [K06243]
- 123830721: laminin, beta 2 [K06243]
- LAMB3 (123818499): laminin subunit beta-3 [K06244]
- LAMB4 (123811550): laminin subunit beta-4 [K06245]
- LAMC2 (123818501): laminin subunit gamma-2 [K06246]
- LAMC3 (123823475): laminin subunit gamma-3 [K06247]
- CHAD (123817271): chondroadherin [K06248]
- RELN (123811428): reelin isoform X1 [K06249; EC 3.4.21.-]
- SPP1 (123806841): osteopontin [K06250]
- VTN (123817279): vitronectin [K06251]
- TNXB (123810279): LOW QUALITY PROTEIN: tenascin-X [K06252]
- TNR (123818429): tenascin-R [K06252]
- TNN (123818484): tenascin-N [K06252]
- TNC (123820005): tenascin isoform X1 [K06252]
- IBSP (123806889): integrin binding sialoprotein [K06253]
- AGRN (123831607): agrin [K06254]
- HSPG2 (123831989): basement membrane-specific heparan sulfate proteoglycan core protein [K06255]
- CD44 (123810002): CD44 antigen [K06256]
- SDC1 (123822534): syndecan-1 [K06257]
- SV2A (123804825): synaptic vesicle glycoprotein 2A [K06258]
- SV2B (123809728): synaptic vesicle glycoprotein 2B [K06258]
- SV2C (123824823): synaptic vesicle glycoprotein 2C [K06258]
- CD36 (123811382): platelet glycoprotein 4 [K06259]
- GP5 (123827472): platelet glycoprotein V [K06260]
- GP1BA (123809460): platelet glycoprotein Ib alpha chain [K06261]
- GP1BB (123806590): platelet glycoprotein Ib beta chain [K06262]
- GP9 (123826118): platelet glycoprotein IX [K06263]
- GP6 (123813393): platelet glycoprotein VI [K06264]
- DAG1 (123830421): dystroglycan 1 [K06265]
- CD47 (123826732): leukocyte surface antigen CD47 isoform X1 [K06266]
- HMMR (123807176): hyaluronan-mediated motility receptor [K06267]
- ITGA2B (123817155): integrin alpha-IIb [K06476]
- ITGA1 (123819526): integrin alpha-1 [K06480]
- ITGA2 (123819523): integrin alpha-2 [K06481]
- ITGA3 (123816998): integrin alpha-3 [K06482]
- ITGA4 (123820586): integrin alpha-4 [K06483]
- ITGA5 (123812834): integrin alpha-5 [K06484]
- ITGA6 (123824106): integrin alpha-6 isoform X1 [K06485]
- ITGAV (123820205): integrin alpha-V isoform X1 [K06487]
- ITGB3 (123817163): integrin beta-3 [K06493]
- ITGB4 (123816849): integrin beta-4 isoform X1 [K06525]
- ITGA7 (123812759): integrin alpha-7 isoform X1 [K06583]
- ITGA8 (123831184): integrin alpha-8 [K06584]
- ITGA9 (123830492): integrin alpha-9 [K06585]
- ITGA10 (123804746): integrin alpha-10 isoform X1 [K06586]
- ITGA11 (123808275): integrin alpha-11 [K06587]
- ITGB5 (123827040): integrin beta-5 [K06588]
- ITGB6 (123828273): integrin beta-6 isoform X1 [K06589]
- ITGB7 (123812639): integrin beta-7 isoform X1 [K06590]
- ITGB8 (123811434): integrin beta-8 isoform X1 [K06591]
- NPNT (123806872): nephronectin [K06824]
- COL9A3 (123815252): collagen alpha-3(IX) chain [K08131]
- COL9A1 (123821491): collagen alpha-1(IX) chain [K08131]
- COL9A2 (123832314): collagen alpha-2(IX) chain [K08131]
- SDC4 (123815362): syndecan 4 [K16338]
- THBS1 (123808233): thrombospondin-1 [K16857]
- COL2A1 (123813041): collagen alpha-1(II) chain [K19719]
- DMP1 (123806924): dentin matrix acidic phosphoprotein 1 [K23328]
- FRAS1 (123831149): extracelluar matrix protein FRAS1 [K23379]
- FREM2 (123818758): FRAS1-related extracelluar matrix protein 1/2 [K23380]
- FREM1 (123820081): FRAS1-related extracelluar matrix protein 1/2 [K23380]
- DSPP (123806966): dentin sialophosphoprotein [K23573]
- MEPE (123806973): matrix extracellular phosphoglycoprotein [K26442]
